Organism: Corticibacter populi. Proteins placed by automatic annotation (unreviewed entries).

Sub-pathway: pyridoxine 5'-phosphate from D-erythrose 4-phosphate
Step 3 of 5: phosphoserine transaminase (EC 2.6.1.52). Genes: serC (D8I35_08630, A0A3M6QU67)
  O-phospho-L-serine + 2-oxoglutarate = 3-phosphooxypyruvate + L-glutamate [RHEA:14329]
  4-(phosphooxy)-L-threonine + 2-oxoglutarate = (R)-3-hydroxy-2-oxo-4-phosphooxybutanoate + L-glutamate [RHEA:16573]

Pathway: pyridoxine 5'-phosphate biosynthesis (cofactor biosynthesis) in Corticibacter populi.
